L-phenylalanine degradation in Plenodomus lingam JN3

Class: Amino-acid degradation. Proteins placed by automatic annotation (unreviewed entries).

Sub-pathway: acetoacetate and fumarate from L-phenylalanine
Step 6 of 6: fumarylacetoacetase (EC 3.7.1.2). Genes: LEMA_P054460.1 (E4ZLR0)
  4-fumarylacetoacetate + H2O = acetoacetate + fumarate + H(+) [RHEA:10244]

Not placed at a step:
Other members. Genes: LEMA_P066170.1 (E4ZGS1), LEMA_P050120.1 (E4ZLE7), LEMA_P054450.1 (E4ZLQ9), LEMA_P029610.1 (E4ZW33)
